One subsystem of ecModel (Yeast-Species-GEMs, ec_Lachancea_thermotolerans_GEM), a genome-scale metabolic model of Lachancea thermotolerans: 121 reactions and 51 genes.

reaction | equation | compartment | EC | gene rule | PMID
3-methyl-2-oxobutanoate decarboxylase | 3-methyl-2-oxobutanoate + H+ => CO2 + isobutyraldehyde | cytoplasm | 4.1.1.-, 4.1.1.1, 4.1.1.43, 4.1.1.74 | C5DGU0_LACTC or C5DI49_LACTC or C5DC94_LACTC | -
aldehyde dehydrogenase (isobutyl alcohol, NADP) | H+ + isobutyraldehyde + NADPH => isobutanol + NADP(+) | cytoplasm | 1.1.1.2 | C5DHX8_LACTC | -
aldehyde dehydrogenase (acetaldehyde, NADP) | acetaldehyde + H2O + NADP(+) => acetate + 2 H+ + NADPH | cytoplasm | 1.2.1.4 | C5DFX3_LACTC or C5DIF9_LACTC or C5DBR6_LACTC | -
acetyl-CoA synthetase (No1) | acetate + ATP + CoA + 4.1708e-06 prot_C5DMS2 => acetyl-CoA + AMP + diphosphate | cytoplasm | - | C5DMS2_LACTC | -
aldehyde dehydrogenase (indole-3-acetaldehyde, NADP) | H2O + indol-3-ylacetaldehyde + NADP(+) => 2 H+ + indole-3-acetate + NADPH | cytoplasm | 1.2.1.4 | C5DFX3_LACTC or C5DIF9_LACTC or C5DBR6_LACTC | -
aldehyde dehydrogenase (isobutyl alcohol, NAD) (arm) | H+ + isobutyraldehyde + NADH => pmet_r_0182 | cytoplasm | - | C5DB81_LACTC or C5DNB7_LACTC or C5DB81_LACTC or C5DGI5_LACTC or C5DNB7_LACTC or C5E209_LACTC | -
aldehyde dehydrogenase (isobutyl alcohol, NAD) (No1) | 8.0515e-06 prot_C5DB81 + pmet_r_0182 => isobutanol + NAD | cytoplasm | - | C5DB81_LACTC | -
aldehyde dehydrogenase (isobutyl alcohol, NAD) (No2) | 8.0515e-06 prot_C5DNB7 + pmet_r_0182 => isobutanol + NAD | cytoplasm | - | C5DNB7_LACTC | -
aldehyde dehydrogenase (isobutyl alcohol, NAD) (No3) | 8.0515e-06 prot_C5DGI5 + pmet_r_0182 => isobutanol + NAD | cytoplasm | - | C5DB81_LACTC | -
aldehyde dehydrogenase (isobutyl alcohol, NAD) (No4) | 8.0515e-06 prot_C5E209 + pmet_r_0182 => isobutanol + NAD | cytoplasm | - | C5DGI5_LACTC | -
3-methyl-2-oxopentanoate decarboxylase | (S)-3-methyl-2-oxopentanoate + H+ => 2-methylbutanal + CO2 | cytoplasm | 4.1.1.-, 4.1.1.1, 4.1.1.43, 4.1.1.74 | C5DGU0_LACTC or C5DI49_LACTC or C5DC94_LACTC | -
aldehyde dehydrogenase (2-methylbutanol, NADP) | 2-methylbutanal + H+ + NADPH => 2-methylbutanol + NADP(+) | cytoplasm | 1.1.1.-, 1.1.1.2 | C5DIV7_LACTC or C5DB86_LACTC or C5DB86_LACTC or C5DHX8_LACTC or C5DJF8_LACTC or C5DBL0_LACTC | -
aldehyde dehydrogenase (2-methylbutanol, NAD) (arm) | 2-methylbutanal + H+ + NADH => pmet_r_0166 | cytoplasm | - | C5DB81_LACTC or C5DNB7_LACTC or C5DB81_LACTC or C5DGI5_LACTC or C5DNB7_LACTC or C5E209_LACTC | -
aldehyde dehydrogenase (2-methylbutanol, NAD) (No1) | pmet_r_0166 + 8.0515e-06 prot_C5DB81 => 2-methylbutanol + NAD | cytoplasm | - | C5DB81_LACTC | -
aldehyde dehydrogenase (2-methylbutanol, NAD) (No2) | pmet_r_0166 + 8.0515e-06 prot_C5DNB7 => 2-methylbutanol + NAD | cytoplasm | - | C5DNB7_LACTC | -
aldehyde dehydrogenase (2-methylbutanol, NAD) (No3) | pmet_r_0166 + 8.0515e-06 prot_C5DGI5 => 2-methylbutanol + NAD | cytoplasm | - | C5DB81_LACTC | -
aldehyde dehydrogenase (2-methylbutanol, NAD) (No4) | pmet_r_0166 + 8.0515e-06 prot_C5E209 => 2-methylbutanol + NAD | cytoplasm | - | C5DGI5_LACTC | -
4-methyl-2-oxopentanoate decarboxylase | 4-methyl-2-oxopentanoate + H+ => 3-methylbutanal + CO2 | cytoplasm | 4.1.1.- | C5DGU0_LACTC or C5DI49_LACTC or C5DC94_LACTC | -
aldehyde dehydrogenase (isoamyl alcohol, NADP) | 3-methylbutanal + H+ + NADPH => isoamylol + NADP(+) | cytoplasm | 1.1.1.2 | C5DHX8_LACTC | -
aldehyde dehydrogenase (isoamyl alcohol, NAD) (arm) | 3-methylbutanal + H+ + NADH => pmet_r_0179 | cytoplasm | - | C5DB81_LACTC or C5DNB7_LACTC or C5DB81_LACTC or C5DGI5_LACTC or C5DNB7_LACTC or C5E209_LACTC | -
aldehyde dehydrogenase (isoamyl alcohol, NAD) (No1) | 8.0515e-06 prot_C5DB81 + pmet_r_0179 => isoamylol + NAD | cytoplasm | - | C5DB81_LACTC | -
aldehyde dehydrogenase (isoamyl alcohol, NAD) (No2) | 8.0515e-06 prot_C5DNB7 + pmet_r_0179 => isoamylol + NAD | cytoplasm | - | C5DNB7_LACTC | -
aldehyde dehydrogenase (isoamyl alcohol, NAD) (No3) | 8.0515e-06 prot_C5DGI5 + pmet_r_0179 => isoamylol + NAD | cytoplasm | - | C5DB81_LACTC | -
aldehyde dehydrogenase (isoamyl alcohol, NAD) (No4) | 8.0515e-06 prot_C5E209 + pmet_r_0179 => isoamylol + NAD | cytoplasm | - | C5DGI5_LACTC | -
mitochondrial alcohol dehydrogenase | acetaldehyde + H+ + NADH => ethanol + NAD | mitochondrion | 1.1.1.1 | C5DB81_LACTC or C5DNB7_LACTC or C5DB81_LACTC or Lachancea_thermotolerans@Seq_256 or C5DGI5_LACTC or Lachancea_thermotolerans@Seq_418 or C5DNB7_LACTC | -
aldehyde dehydrogenase (2-methylbutanol, NAD) | 2-methylbutanal + H+ + NADH => 2-methylbutanol + NAD | mitochondrion | 1.1.1.1 | C5DB81_LACTC or C5DNB7_LACTC or C5DB81_LACTC or Lachancea_thermotolerans@Seq_256 or C5DGI5_LACTC or Lachancea_thermotolerans@Seq_418 or C5DNB7_LACTC | -
aldehyde dehydrogenase (2-phenylethanol, NAD) | H+ + NADH + phenylacetaldehyde => 2-phenylethanol + NAD | mitochondrion | 1.1.1.1 | C5DB81_LACTC or C5DNB7_LACTC or C5DB81_LACTC or Lachancea_thermotolerans@Seq_256 or C5DGI5_LACTC or Lachancea_thermotolerans@Seq_418 or C5DNB7_LACTC | -
aldehyde dehydrogenase (2-phenylethanol, NADP) | H+ + NADPH + phenylacetaldehyde => 2-phenylethanol + NADP(+) | cytoplasm | 1.1.1.2 | C5DHX8_LACTC | -
aldehyde dehydrogenase (3-aminopropanal, NAD) | 3-aminopropanal + H2O + NAD => beta-alanine + 2 H+ + NADH | cytoplasm | 1.2.1.3 | C5DL38_LACTC or C5DGE1_LACTC or C5DL36_LACTC | -
aldehyde dehydrogenase (acetylaldehyde, NAD) | acetaldehyde + H2O + NAD => acetate + 2 H+ + NADH | mitochondrion | 1.2.1.5 | C5DFX3_LACTC or C5DIF9_LACTC or C5DBR6_LACTC | -
acetyl-CoA synthetase (No1) | acetate [mitochondrion] + ATP [mitochondrion] + CoA [mitochondrion] + 4.1708e-06 prot_C5DMS2 [cytoplasm] => acetyl-CoA [mitochondrion] + AMP [mitochondrion] + diphosphate [mitochondrion] | several | - | C5DMS2_LACTC | -
aldehyde dehydrogenase (acetylaldehyde, NADP) | acetaldehyde + H2O + NADP(+) => acetate + 2 H+ + NADPH | mitochondrion | 1.2.1.5 | C5DFX3_LACTC or C5DIF9_LACTC or C5DBR6_LACTC | -
aldehyde dehydrogenase (indole-3-acetaldehyde, NAD) | H2O + indol-3-ylacetaldehyde + NAD => 2 H+ + indole-3-acetate + NADH | mitochondrion | 1.2.1.5 | C5DFX3_LACTC or C5DIF9_LACTC or C5DBR6_LACTC | -
aldehyde dehydrogenase (indole-3-acetaldehyde, NADP) | H2O + indol-3-ylacetaldehyde + NADP(+) => 2 H+ + indole-3-acetate + NADPH | mitochondrion | 1.2.1.5 | C5DFX3_LACTC or C5DIF9_LACTC or C5DBR6_LACTC | -
aldehyde dehydrogenase (isoamyl alcohol, NAD) | 3-methylbutanal + H+ + NADH => isoamylol + NAD | mitochondrion | 1.1.1.1 | C5DB81_LACTC or C5DNB7_LACTC or C5DB81_LACTC or Lachancea_thermotolerans@Seq_256 or C5DGI5_LACTC or Lachancea_thermotolerans@Seq_418 or C5DNB7_LACTC | -
aldehyde dehydrogenase (isobutyl alcohol, NAD) | H+ + isobutyraldehyde + NADH => isobutanol + NAD | mitochondrion | 1.1.1.1 | C5DB81_LACTC or C5DNB7_LACTC or C5DB81_LACTC or Lachancea_thermotolerans@Seq_256 or C5DGI5_LACTC or Lachancea_thermotolerans@Seq_418 or C5DNB7_LACTC | -
aldehyde dehydrogenase (phenylacetaldehyde, NAD) | H2O + NAD + phenylacetaldehyde => 2 H+ + NADH + phenylacetic acid | cytoplasm | 1.2.1.3 | C5DL38_LACTC or C5DL36_LACTC | -
aldehyde dehydrogenase (tryptophol, NAD) | H+ + indol-3-ylacetaldehyde + NADH => NAD + tryptophol | mitochondrion | 1.1.1.1 | C5DB81_LACTC or C5DNB7_LACTC or C5DB81_LACTC or Lachancea_thermotolerans@Seq_256 or C5DGI5_LACTC or Lachancea_thermotolerans@Seq_418 or C5DNB7_LACTC | -
Aminobutyraldehyde dehydrogenase | 4-aminobutanal + H2O + NAD => gamma-aminobutyrate + 2 H+ + NADH | mitochondrion | 1.2.1.5 | C5DFX3_LACTC or C5DIF9_LACTC or C5DBR6_LACTC | -
indole-3-pyruvate decarboxylase | H+ + indole-3-pyruvate => CO2 + indol-3-ylacetaldehyde | cytoplasm | 4.1.1.-, 4.1.1.1, 4.1.1.43, 4.1.1.74 | C5DGU0_LACTC or C5DI49_LACTC or C5DC94_LACTC | -
aldehyde dehydrogenase (tryptophol, NAD) (arm) | H+ + indol-3-ylacetaldehyde + NADH => pmet_r_0186 | cytoplasm | - | C5DB81_LACTC or C5DNB7_LACTC or C5DB81_LACTC or C5DGI5_LACTC or C5DNB7_LACTC or C5E209_LACTC | -
aldehyde dehydrogenase (tryptophol, NAD) (No1) | 8.0515e-06 prot_C5DB81 + pmet_r_0186 => NAD + tryptophol | cytoplasm | - | C5DB81_LACTC | -
aldehyde dehydrogenase (tryptophol, NAD) (No2) | 8.0515e-06 prot_C5DNB7 + pmet_r_0186 => NAD + tryptophol | cytoplasm | - | C5DNB7_LACTC | -
aldehyde dehydrogenase (tryptophol, NAD) (No3) | 8.0515e-06 prot_C5DGI5 + pmet_r_0186 => NAD + tryptophol | cytoplasm | - | C5DB81_LACTC | -
aldehyde dehydrogenase (tryptophol, NAD) (No4) | 8.0515e-06 prot_C5E209 + pmet_r_0186 => NAD + tryptophol | cytoplasm | - | C5DGI5_LACTC | -
phosphoenolpyruvate carboxykinase | ATP + oxaloacetate => ADP + CO2 + phosphoenolpyruvate | cytoplasm | 4.1.1.49 | C5DH29_LACTC | -
enolase (reversible) | H2O + phosphoenolpyruvate => 2-phospho-D-glyceric acid | cytoplasm | 4.2.1.11 | C5DD60_LACTC | -
enolase | 2-phospho-D-glyceric acid => H2O + phosphoenolpyruvate | cytoplasm | 4.2.1.11 | C5DD60_LACTC | -
pyruvate kinase (No1) | ADP + H+ + phosphoenolpyruvate + 1.1973e-06 prot_C5DG09 => ATP + pyruvate | cytoplasm | - | C5DG09_LACTC | -
pyruvate decarboxylase | H+ + pyruvate => acetaldehyde + CO2 | cytoplasm | 4.1.1.-, 4.1.1.1, 4.1.1.43, 4.1.1.74 | C5DGU0_LACTC or C5DI49_LACTC or C5DC94_LACTC | -
acetaldehyde condensation | 2 acetaldehyde => (R)-acetoin | cytoplasm | 4.1.1.-, 4.1.1.1, 4.1.1.43, 4.1.1.74 | C5DGU0_LACTC or C5DI49_LACTC or C5DC94_LACTC | -
pyruvate decarboxylase (acetoin-forming) | acetaldehyde + H+ + pyruvate => (R)-acetoin + CO2 | cytoplasm | 4.1.1.-, 4.1.1.1, 4.1.1.43, 4.1.1.74 | C5DGU0_LACTC or C5DI49_LACTC or C5DC94_LACTC | -
alcohol dehydrogenase, (acetaldehyde to ethanol) | acetaldehyde + H+ + NADH => ethanol + NAD | cytoplasm | 1.1.1.1 | C5DB81_LACTC or C5DNB7_LACTC or C5DB81_LACTC or C5DGI5_LACTC or C5DNB7_LACTC | -
alcohol dehydrogenase (ethanol to acetaldehyde) | ethanol + NAD => acetaldehyde + H+ + NADH | cytoplasm | 1.1.1.1 | C5DB81_LACTC or C5DNB7_LACTC or C5DB81_LACTC or C5DGI5_LACTC or C5DNB7_LACTC | -
acetaldehyde dehydrogenase | acetaldehyde + H2O + NAD => acetate + H+ + NADH | cytoplasm | 1.2.1.3 | C5DL38_LACTC or C5DGE1_LACTC or C5DFX3_LACTC or C5DIF9_LACTC or C5DBR6_LACTC or C5DL36_LACTC | -
phosphoglycerate mutase (reversible) (arm) | 2-phospho-D-glyceric acid => pmet_r_0893_REV | cytoplasm | - | C5DF76_LACTC or C5DMB1_LACTC | -
phosphoglycerate mutase (reversible) (No1) | 5.2411e-07 prot_C5DF76 + pmet_r_0893_REV => 3-phosphonato-D-glycerate(3-) | cytoplasm | - | C5DF76_LACTC | -
phosphoglycerate mutase (arm) | 3-phosphonato-D-glycerate(3-) => pmet_r_0893 | cytoplasm | - | C5DF76_LACTC or C5DMB1_LACTC | -
phosphoglycerate mutase (No1) | pmet_r_0893 + 5.2411e-07 prot_C5DF76 => 2-phospho-D-glyceric acid | cytoplasm | - | C5DF76_LACTC | -
phosphoglycerate mutase (No2) | 5.2411e-07 prot_C5DMB1 + pmet_r_0893 => 2-phospho-D-glyceric acid | cytoplasm | - | C5DMB1_LACTC | -
phosphoglycerate kinase (reversible) (No1) | 3-phosphonato-D-glycerate(3-) + ATP + 7.8468e-07 prot_C5E3H6 => 1,3-bisphospho-D-glycerate + ADP | cytoplasm | - | C5E3H6_LACTC | -
diphosphoglyceromutase (No1) | 1,3-bisphospho-D-glycerate + 5.2411e-07 prot_C5DMB1 => 2,3-bisphospho-D-glyceric acid + H+ | cytoplasm | - | C5DMB1_LACTC | -
diphosphoglyceromutase (reversible) (No1) | 2,3-bisphospho-D-glyceric acid + H+ + 5.2411e-07 prot_C5DMB1 => 1,3-bisphospho-D-glycerate | cytoplasm | - | C5DMB1_LACTC | -
phosphoglycerate kinase (No1) | 1,3-bisphospho-D-glycerate + ADP + 2.8842e-07 prot_C5E3H6 => 3-phosphonato-D-glycerate(3-) + ATP | cytoplasm | - | C5E3H6_LACTC | -
glyceraldehyde-3-phosphate dehydrogenase (reversible) (No1) | 1,3-bisphospho-D-glycerate + H+ + NADH + 3.7742e-06 prot_C5DNB9 => glyceraldehyde 3-phosphate + NAD + phosphate | cytoplasm | - | C5DNB9_LACTC | -
glyceraldehyde-3-phosphate dehydrogenase (No1) | glyceraldehyde 3-phosphate + NAD + phosphate + 9.5785e-06 prot_C5DNB9 => 1,3-bisphospho-D-glycerate + H+ + NADH | cytoplasm | - | C5DNB9_LACTC | -
fructose-bisphosphate aldolase (reversible) (No1) | dihydroxyacetone phosphate + glyceraldehyde 3-phosphate + 0.13889 prot_C5DGT9 => D-fructose 1,6-bisphosphate | cytoplasm | - | C5DGT9_LACTC | -
fructose-bisphosphatase | D-fructose 1,6-bisphosphate + H2O => D-fructose 6-phosphate + phosphate | cytoplasm | 3.1.3.11 | C5DFB7_LACTC | -
phosphofructokinase (arm) | ATP + D-fructose 6-phosphate => pmet_r_0886 | cytoplasm | - | C5DCN7_LACTC or C5DBW5_LACTC | -
phosphofructokinase (No1) | pmet_r_0886 + 7.7809e-07 prot_C5DCN7 => ADP + D-fructose 1,6-bisphosphate + H+ | cytoplasm | - | C5DCN7_LACTC | -
fructose-bisphosphate aldolase (No1) | D-fructose 1,6-bisphosphate + 4.3066e-06 prot_C5DGT9 => dihydroxyacetone phosphate + glyceraldehyde 3-phosphate | cytoplasm | - | C5DGT9_LACTC | -
triose-phosphate isomerase (No1) | dihydroxyacetone phosphate + 5.5556e-07 prot_C5DDZ8 => glyceraldehyde 3-phosphate | cytoplasm | - | C5DDZ8_LACTC | -
triose-phosphate isomerase (reversible) (No1) | glyceraldehyde 3-phosphate + 1.6633e-08 prot_C5DDZ8 => dihydroxyacetone phosphate | cytoplasm | - | C5DDZ8_LACTC | -
D-fructose 1-phosphate D-glyceraldehyde-3-phosphate-lyase (reversible) (No1) | D-glyceraldehyde + dihydroxyacetone phosphate + 0.13889 prot_C5DGT9 => D-fructose 1-phosphate | cytoplasm | - | C5DGT9_LACTC | -
D-fructose 1-phosphate D-glyceraldehyde-3-phosphate-lyase (No1) | D-fructose 1-phosphate + 4.5687e-05 prot_C5DGT9 => D-glyceraldehyde + dihydroxyacetone phosphate | cytoplasm | - | C5DGT9_LACTC | -
sedoheptulose 1,7-bisphosphate D-glyceraldehyde-3-phosphate-lyase (reversible) (No1) | D-erythrose 4-phosphate + dihydroxyacetone phosphate + 0.13889 prot_C5DGT9 => sedoheptulose 1,7-bisphosphate | cytoplasm | - | C5DGT9_LACTC | -
sedoheptulose bisphosphatase | sedoheptulose 1,7-bisphosphate => phosphate + sedoheptulose 7-phosphate | cytoplasm | 3.1.3.37 | C5DKP1_LACTC | -
phosphofructokinase (s7p) (arm) | ATP + sedoheptulose 7-phosphate => pmet_r_0887 | cytoplasm | - | C5DCN7_LACTC or C5DBW5_LACTC | -
phosphofructokinase (s7p) (No1) | 7.7809e-07 prot_C5DCN7 + pmet_r_0887 => ADP + H+ + sedoheptulose 1,7-bisphosphate | cytoplasm | - | C5DCN7_LACTC | -
sedoheptulose 1,7-bisphosphate D-glyceraldehyde-3-phosphate-lyase (No1) | sedoheptulose 1,7-bisphosphate + 0.092593 prot_C5DGT9 => D-erythrose 4-phosphate + dihydroxyacetone phosphate | cytoplasm | - | C5DGT9_LACTC | -
phosphofructokinase (s7p) (No2) | 7.7809e-07 prot_C5DBW5 + pmet_r_0887 => ADP + H+ + sedoheptulose 1,7-bisphosphate | cytoplasm | - | C5DBW5_LACTC | -
phosphofructokinase (No2) | pmet_r_0886 + 7.7809e-07 prot_C5DBW5 => ADP + D-fructose 1,6-bisphosphate + H+ | cytoplasm | - | C5DBW5_LACTC | -
glucose-6-phosphate isomerase (reversible) (No1) | D-fructose 6-phosphate + 4.2735e-07 prot_C5DII0 => D-glucose 6-phosphate | cytoplasm | - | C5DII0_LACTC | -
phosphoglucomutase | D-glucose 6-phosphate => D-glucose 1-phosphate | cytoplasm | 5.4.2.2 | C5DGF0_LACTC | -
phosphoglucomutase (reversible) | D-glucose 1-phosphate => D-glucose 6-phosphate | cytoplasm | 5.4.2.2 | C5DGF0_LACTC | -
glucose-6-phosphate isomerase (No1) | D-glucose 6-phosphate + 2.7778e-07 prot_C5DII0 => D-fructose 6-phosphate | cytoplasm | - | C5DII0_LACTC | -
phosphoglycerate mutase (reversible) (No2) | 5.2411e-07 prot_C5DMB1 + pmet_r_0893_REV => 3-phosphonato-D-glycerate(3-) | cytoplasm | - | C5DMB1_LACTC | -
acetyl-CoA synthetase nuclear (No1) | acetate [nucleus] + ATP [nucleus] + CoA [nucleus] + 4.1708e-06 prot_C5DMS2 [cytoplasm] => acetyl-CoA [nucleus] + AMP [nucleus] + diphosphate [nucleus] | several | - | C5DMS2_LACTC | -
aldehyde dehydrogenase (2-phenylethanol, NAD) (arm) | H+ + NADH + phenylacetaldehyde => pmet_r_0169 | cytoplasm | - | C5DB81_LACTC or C5DNB7_LACTC or C5DB81_LACTC or C5DGI5_LACTC or C5DNB7_LACTC or C5E209_LACTC | -
aldehyde dehydrogenase (2-phenylethanol, NAD) (No1) | 8.0515e-06 prot_C5DB81 + pmet_r_0169 => 2-phenylethanol + NAD | cytoplasm | - | C5DB81_LACTC | -
aldehyde dehydrogenase (2-phenylethanol, NAD) (No2) | 8.0515e-06 prot_C5DNB7 + pmet_r_0169 => 2-phenylethanol + NAD | cytoplasm | - | C5DNB7_LACTC | -
aldehyde dehydrogenase (2-phenylethanol, NAD) (No3) | 8.0515e-06 prot_C5DGI5 + pmet_r_0169 => 2-phenylethanol + NAD | cytoplasm | - | C5DB81_LACTC | -
aldehyde dehydrogenase (2-phenylethanol, NAD) (No4) | 8.0515e-06 prot_C5E209 + pmet_r_0169 => 2-phenylethanol + NAD | cytoplasm | - | C5DGI5_LACTC | -
formaldehyde dehydrogenase (No1) | formaldehyde + glutathione + NAD + 3.1458e-06 prot_C5E209 => H+ + NADH + S-formylglutathione | cytoplasm | - | C5E209_LACTC | -
glycine cleavage system (No1) | L-glycine [mitochondrion] + NAD [mitochondrion] + THF [mitochondrion] + 3.0899e-07 prot_C5DBI9 [cytoplasm] + 3.0899e-07 prot_C5DEC3 [cytoplasm] + 3.0899e-07 prot_C5DFY8 [cytoplasm] + 3.0899e-07 prot_C5E278 [cytoplasm] => 5,10-methylenetetrahydrofolate [mitochondrion] + ammonium [mitochondrion] + CO2 [mitochondrion] + NADH [mitochondrion] | several | - | C5DFY8_LACTC and C5DEC3_LACTC and C5DBI9_LACTC and C5E278_LACTC | -
hexokinase (D-fructose:ATP) (arm) | ATP + D-fructose => pmet_r_0533 | cytoplasm | - | C5DFN3_LACTC or C5DLG0_LACTC | -
hexokinase (D-fructose:ATP) (No1) | pmet_r_0533 + 4.9781e-06 prot_C5DFN3 => ADP + D-fructose 6-phosphate + H+ | cytoplasm | - | C5DFN3_LACTC | -
hexokinase (D-fructose:ATP) (No2) | pmet_r_0533 + 4.9781e-06 prot_C5DLG0 => ADP + D-fructose 6-phosphate + H+ | cytoplasm | - | C5DLG0_LACTC | -
hexokinase (D-glucose:ATP) (arm) | ATP + D-glucose => pmet_r_0534 | cytoplasm | - | C5DFN3_LACTC or C5DK21_LACTC or C5DLG0_LACTC | -
hexokinase (D-glucose:ATP) (No1) | 4.9781e-06 prot_C5DFN3 + pmet_r_0534 => ADP + D-glucose 6-phosphate + H+ | cytoplasm | - | C5DFN3_LACTC | -
hexokinase (D-glucose:ATP) (No2) | pmet_r_0534 + 4.9781e-06 prot_C5DK21 => ADP + D-glucose 6-phosphate + H+ | cytoplasm | - | C5DK21_LACTC | -
hexokinase (D-glucose:ATP) (No3) | 4.9781e-06 prot_C5DLG0 + pmet_r_0534 => ADP + D-glucose 6-phosphate + H+ | cytoplasm | - | C5DLG0_LACTC | -
hexokinase (D-mannose:ATP) (arm) | ATP + D-mannose => pmet_r_0535 | cytoplasm | - | C5DFN3_LACTC or C5DLG0_LACTC | -
hexokinase (D-mannose:ATP) (No1) | 4.9781e-06 prot_C5DFN3 + pmet_r_0535 => ADP + D-mannose 6-phosphate + H+ | cytoplasm | - | C5DFN3_LACTC | -
hexokinase (D-mannose:ATP) (No2) | 4.9781e-06 prot_C5DLG0 + pmet_r_0535 => ADP + D-mannose 6-phosphate + H+ | cytoplasm | - | C5DLG0_LACTC | -
pyruvate dehydrogenase (No1) | CoA [mitochondrion] + NAD [mitochondrion] + pyruvate [mitochondrion] + 3.9739e-06 prot_C5DBI9 [cytoplasm] + 3.9739e-06 prot_C5DCC4 [cytoplasm] + 3.9739e-06 prot_C5DMH5 [cytoplasm] + 3.9739e-06 prot_C5DN45 [cytoplasm] + 3.9739e-06 prot_C5E2N9 [cytoplasm] => acetyl-CoA [mitochondrion] + CO2 [mitochondrion] + NADH [mitochondrion] | several | - | C5E2N9_LACTC and C5DN45_LACTC and C5DBI9_LACTC and C5DCC4_LACTC and C5DMH5_LACTC | -
tetrahydrofolate aminomethyltransferase (No1) | 5,10-methenyl-THF [mitochondrion] + H2O [mitochondrion] + 3.0899e-07 prot_C5DBI9 [cytoplasm] + 3.0899e-07 prot_C5DEC3 [cytoplasm] + 3.0899e-07 prot_C5DFY8 [cytoplasm] + 3.0899e-07 prot_C5E278 [cytoplasm] => 5-formyltetrahydrofolic acid [mitochondrion] + H+ [mitochondrion] | several | - | C5DFY8_LACTC and C5DEC3_LACTC and C5DBI9_LACTC and C5E278_LACTC | -
phosphopentomutase | alpha-D-ribose 1-phosphate(2-) => ribose-5-phosphate | cytoplasm | 5.4.2.2, 5.4.2.7 | C5DGF0_LACTC or C5DDU5_LACTC | -
phosphopentomutase (reversible) | ribose-5-phosphate => alpha-D-ribose 1-phosphate(2-) | cytoplasm | 5.4.2.2, 5.4.2.7 | C5DGF0_LACTC or C5DDU5_LACTC | -
UDPglucose 4-epimerase | UDP-D-glucose => UDP-D-galactose | cytoplasm | 5.1.3.2, 5.1.3.3 | C5DBE6_LACTC | -
UDPglucose 4-epimerase (reversible) | UDP-D-galactose => UDP-D-glucose | cytoplasm | 5.1.3.2, 5.1.3.3 | C5DBE6_LACTC | -
glycine-cleavage complex (lipoamide) (No1) | H+ [mitochondrion] + L-glycine [mitochondrion] + lipoamide [mitochondrion] + 4.2801e-07 prot_C5DBI9 [cytoplasm] + 4.2801e-07 prot_C5DEC3 [cytoplasm] + 4.2801e-07 prot_C5DFY8 [cytoplasm] + 4.2801e-07 prot_C5E278 [cytoplasm] => CO2 [mitochondrion] + S(8)-aminomethyldihydrolipoamide [mitochondrion] | several | - | C5DFY8_LACTC and C5DEC3_LACTC and C5DBI9_LACTC and C5E278_LACTC | -
glycine-cleavage system (lipoamide) (No1) | S(8)-aminomethyldihydrolipoamide [mitochondrion] + THF [mitochondrion] + 3.0899e-07 prot_C5DBI9 [cytoplasm] + 3.0899e-07 prot_C5DEC3 [cytoplasm] + 3.0899e-07 prot_C5DFY8 [cytoplasm] + 3.0899e-07 prot_C5E278 [cytoplasm] => 5,10-methylenetetrahydrofolate [mitochondrion] + ammonium [mitochondrion] + dihydrolipoamide [mitochondrion] | several | - | C5DFY8_LACTC and C5DEC3_LACTC and C5DBI9_LACTC and C5E278_LACTC | -
glycine-cleavage complex (lipoamide) (arm) | dihydrolipoamide + NAD => pmet_r_0505 | mitochondrion | - | (C5DFY8_LACTC and C5DEC3_LACTC and C5DBI9_LACTC and C5E278_LACTC) or (C5DMW4_LACTC and C5DBI9_LACTC and C5DMI7_LACTC) | -
glycine-cleavage complex (lipoamide) (No1) | 3.0899e-07 prot_C5DBI9 [cytoplasm] + 3.0899e-07 prot_C5DEC3 [cytoplasm] + 3.0899e-07 prot_C5DFY8 [cytoplasm] + 3.0899e-07 prot_C5E278 [cytoplasm] + pmet_r_0505 [mitochondrion] => H+ [mitochondrion] + lipoamide [mitochondrion] + NADH [mitochondrion] | several | - | C5DFY8_LACTC and C5DEC3_LACTC and C5DBI9_LACTC and C5E278_LACTC | -
oxoglutarate dehydrogenase (lipoamide) (No1) | 2-oxoglutarate [mitochondrion] + H+ [mitochondrion] + lipoamide [mitochondrion] + 4.2801e-07 prot_C5DBI9 [cytoplasm] + 4.2801e-07 prot_C5DMI7 [cytoplasm] + 4.2801e-07 prot_C5DMW4 [cytoplasm] => CO2 [mitochondrion] + S(8)-succinyldihydrolipoamide [mitochondrion] | several | - | C5DMW4_LACTC and C5DBI9_LACTC and C5DMI7_LACTC | -
oxoglutarate dehydrogenase (dihydrolipoamide S-succinyltransferase) (No1) | CoA [mitochondrion] + S(8)-succinyldihydrolipoamide [mitochondrion] + 3.0899e-07 prot_C5DBI9 [cytoplasm] + 3.0899e-07 prot_C5DMI7 [cytoplasm] + 3.0899e-07 prot_C5DMW4 [cytoplasm] => dihydrolipoamide [mitochondrion] + succinyl-CoA [mitochondrion] | several | - | C5DMW4_LACTC and C5DBI9_LACTC and C5DMI7_LACTC | -
glycine-cleavage complex (lipoamide) (No2) | 3.0899e-07 prot_C5DBI9 [cytoplasm] + pmet_r_0505 [mitochondrion] + 3.0899e-07 prot_C5DMI7 [cytoplasm] + 3.0899e-07 prot_C5DMW4 [cytoplasm] => H+ [mitochondrion] + lipoamide [mitochondrion] + NADH [mitochondrion] | several | - | C5DMW4_LACTC and C5DBI9_LACTC and C5DMI7_LACTC | -
glycine-cleavage complex (lipoylprotein) (No1) | H+ [mitochondrion] + L-glycine [mitochondrion] + lipoylprotein [mitochondrion] + 3.0899e-07 prot_C5DBI9 [cytoplasm] + 3.0899e-07 prot_C5DEC3 [cytoplasm] + 3.0899e-07 prot_C5DFY8 [cytoplasm] + 3.0899e-07 prot_C5E278 [cytoplasm] => CO2 [mitochondrion] + S(8)-aminomethyldihydrolipoylprotein [mitochondrion] | several | - | C5DFY8_LACTC and C5DEC3_LACTC and C5DBI9_LACTC and C5E278_LACTC | -
glycine-cleavage complex (lipoylprotein) (No1) | S(8)-aminomethyldihydrolipoylprotein [mitochondrion] + THF [mitochondrion] + 3.0899e-07 prot_C5DBI9 [cytoplasm] + 3.0899e-07 prot_C5DEC3 [cytoplasm] + 3.0899e-07 prot_C5DFY8 [cytoplasm] + 3.0899e-07 prot_C5E278 [cytoplasm] => 5,10-methylenetetrahydrofolate [mitochondrion] + ammonium [mitochondrion] + dihydrolipoylprotein [mitochondrion] | several | - | C5DFY8_LACTC and C5DEC3_LACTC and C5DBI9_LACTC and C5E278_LACTC | -
glycine-cleavage complex (lipoylprotein) (No1) | dihydrolipoylprotein [mitochondrion] + NAD [mitochondrion] + 3.0899e-07 prot_C5DBI9 [cytoplasm] + 3.0899e-07 prot_C5DEC3 [cytoplasm] + 3.0899e-07 prot_C5DFY8 [cytoplasm] + 3.0899e-07 prot_C5E278 [cytoplasm] => H+ [mitochondrion] + lipoylprotein [mitochondrion] + NADH [mitochondrion] | several | - | C5DFY8_LACTC and C5DEC3_LACTC and C5DBI9_LACTC and C5E278_LACTC | -

Genes: C5DGU0_LACTC, C5DI49_LACTC, C5DC94_LACTC, C5DB81_LACTC, C5DNB7_LACTC, C5DGI5_LACTC, Lachancea_thermotolerans@Seq_256, Lachancea_thermotolerans@Seq_418, C5DIV7_LACTC, C5DB86_LACTC, C5DHX8_LACTC, C5DJF8_LACTC, C5DBL0_LACTC, C5DL38_LACTC, C5DGE1_LACTC, C5DL36_LACTC, C5DFX3_LACTC, C5DIF9_LACTC, C5DBR6_LACTC, C5DD60_LACTC, C5DFB7_LACTC, C5DH29_LACTC, C5DGF0_LACTC, C5DDU5_LACTC, C5DBE6_LACTC, C5DKP1_LACTC, C5DMS2_LACTC, C5E209_LACTC, C5DGT9_LACTC, C5DMB1_LACTC, C5DII0_LACTC, C5DNB9_LACTC, C5DFY8_LACTC, C5DEC3_LACTC, C5DBI9_LACTC, C5E278_LACTC, C5DMW4_LACTC, C5DMI7_LACTC, C5DFN3_LACTC, C5DLG0_LACTC, C5DK21_LACTC, C5DCN7_LACTC, C5DBW5_LACTC, C5E3H6_LACTC, C5DF76_LACTC, C5E2N9_LACTC, C5DN45_LACTC, C5DCC4_LACTC, C5DMH5_LACTC, C5DG09_LACTC, C5DDZ8_LACTC

Subsystem: Gluconeogenesis